Organism: Zea mays ver5

Inferred computationally, by protein orthology, from the curated rice pathway; names of forms and residue numbers follow that pathway's proteins.

Steps in order:

Step 1: CDP-DAG synthesis
CTP [cytosol] + PA [cytosol] → CDP-DAG [endoplasmic reticulum membrane] + PPi [cytosol]
Enzyme or catalyst: Phosphatidate cytidylyltransferase [endoplasmic reticulum membrane], phosphatidate cytidylyltransferase activity (EC 2.7.7.41)
Where:
  PA = phosphatidate(2-)
  CDP-DAG = CDP-diacylglycerol(2-)
  Phosphatidate cytidylyltransferase = any of Homologues of phosphatidate cytidylyltransferase, Zm00001eb098040, Zm00001eb194970
  Homologues of phosphatidate cytidylyltransferase = any of Zm00001eb152600, Zm00001eb370580
Follows, from another pathway: Synthesis of phosphatidic acid
Leads to: step 2
Leads on, in another pathway, to: Synthesis of phosphatidylserine

Step 2: CDP-diacylglycerol+glycerol-3-phosphate-->phosphatidylglycerol phosphate+CMP
CDP-DAG [mitochondrial inner membrane] + G3P [mitochondrial matrix] → CMP [mitochondrial matrix] + Phosphatidylglycerol phosphate [mitochondrial inner membrane]
Enzyme or catalyst: Zm00001eb151100 [mitochondrial inner membrane], CDP-diacylglycerol-glycerol-3-phosphate 3-phosphatidyltransferase activity (EC 2.7.8.5)
Where:
  G3P = sn-glycerol 3-phosphate(2-)
  CMP = cytidine 5'-monophosphate(2-)
Leads to: step 3

Step 3: phosphatidylglycerol-phosphate+H2O-->phosphatidyl-glycerol+phosphate
H2O [mitochondrial matrix] + Phosphatidylglycerol phosphate [mitochondrial inner membrane] → Pi [mitochondrial matrix] + L-1-phosphatidyl-glycerol [mitochondrial inner membrane]
Enzyme or catalyst: Phosphatidylglycerophosphatase (Zm00001eb150880) [mitochondrial matrix], phosphatidylglycerophosphatase activity (EC 3.1.3.27)
Where:
  L-1-phosphatidyl-glycerol = an L-1-phosphatidyl-glycerol
Leads to: step 4

Step 4: phosphatidyl-glycerol+CDP-diacylglycerol-->Cardiolipin+CMP
L-1-phosphatidyl-glycerol [mitochondrial inner membrane] + CDP-DAG [mitochondrial inner membrane] → cardiolipin [mitochondrial inner membrane] + CMP [mitochondrial matrix]
Enzyme or catalyst: Homologues of cardiolipin synthase [mitochondrial inner membrane], cardiolipin synthase activity (EC 2.7.8)
Where:
  Homologues of cardiolipin synthase = any of Zm00001eb397260, Zm00001eb012980

Members (8): Zm00001eb012980, Zm00001eb098040, Zm00001eb150880, Zm00001eb151100, Zm00001eb152600, Zm00001eb194970, Zm00001eb370580, Zm00001eb397260

These steps make up the pathway: Cardiolipin biosynthesis
Plant Reactome R-ZMY-1119260; GO: cardiolipin biosynthetic process (GO:0032049)

Part of: Fatty acid and lipid metabolism